NF-kappa B signaling pathway - Otolemur garnettii (small-eared galago)
KEGG pathway oga04064
Organism: Otolemur garnettii (small-eared galago) (Eukaryotes > Animals > Mammals > Primates)
Genes are placed on KEGG's reference pathway by orthology. The organism may not use every step.
Class: Environmental Information Processing > Signal transduction

Nuclear factor-kappa B (NF-kappa B) is the generic name of a family of transcription factors that function as dimers and regulate genes involved in immunity, inflammation and cell survival. There are several pathways leading to NF-kappa B-activation. The canonical pathway is induced by tumour necrosis factor-alpha (TNF-alpha), interleukin-1 (IL-1) or byproducts of bacterial and viral infections. This pathway relies on IKK- mediated IkappaB-alpha phosphorylation on Ser32 and 36, leading to its degradation, which allows the p50/p65 NF-kappa B dimer to enter the nucleus and activate gene transcription. Atypical pathways are IKK-independent and rely on phosphorylation of IkappaB-alpha on Tyr42 or on Ser residues in IkappaB-alpha PEST domain. The non-canonical pathway is triggered by particular members of the TNFR superfamily, such as lymphotoxin-beta (LT-beta) or BAFF. It involves NIK and IKK-alpha-mediated p100 phosphorylation and processing to p52, resulting in nuclear translocation of p52/RelB heterodimers.

[Interactions and regulation (reference wiring, genes placed by orthology)]
- 100944134 [ZAP70] activates LAT by phosphorylation.
- LAT activates PLCG1.
- PRKCQ activates CARD10/CARD11/CARD14 by phosphorylation.
- IL1B activates IL1R1.
- IL1R1 activates the complex of IRAK1/IRAK4 + MYD88 + TRAF6.
- The complex of IRAK1/IRAK4 + MYD88 + TRAF6 activates the complex of TAB1/TAB2/TAB3 + MAP3K7.
- SYK activates BTK by phosphorylation.
- The complex of BTK + BLNK activates PLCG2.
- PRKCB activates CARD10/CARD11/CARD14 by phosphorylation.
- TNF activates TNFRSF1A.
- TNFRSF1A activates the complex of TRAF2/TRAF5 + RIPK1 + TRADD.
- The complex of TRAF2/TRAF5 + RIPK1 + TRADD activates the complex of TAB1/TAB2/TAB3 + MAP3K7.
- 100963692 [EDA] activates EDAR.
- EDAR binds EDARADD.
- EDARADD binds TRAF6.
- TRAF6 activates the complex of TAB1/TAB2/TAB3 + MAP3K7.
- 100963692 [EDA] activates EDA2R.
- EDA2R binds the complex of TRAF3 + TRAF6.
- The complex of TRAF3 + TRAF6 activates the complex of TAB1/TAB2/TAB3 + MAP3K7.
- BIRC2/BIRC3/100951719 [BIRC2_3] ubiquitinates RIPK1.
- CYLD inhibits TRAF6.
- MAP3K7 activates IKBKB by phosphorylation.
- IKBKB phosphorylates NFKBIA.
- NFKBIA dissociates from the complex of NFKB1 + RELA.
- The complex of NFKB1 + RELA induces expression of BIRC2/BIRC3/100951719 [BIRC2_3], XIAP, BCL2L1, BCL2, GADD45B/GADD45A/GADD45G, TRAF1/TRAF2, BCL2A1, NFKB2, CXCL8, IL1B, TNF, TNFAIP3, NFKBIA, PTGS2, 100955150 [CCL4], 100950823 [CXCL1_2_3]/100952509 [CXCL1_2_3]/100952827 [CXCL1_2_3] and VCAM1.
- NFKB1 induces expression of CFLAR.
- CD14 activates TLR4.
- TLR4 activates the complex of TIRAP + MYD88 and the complex of TICAM2 + TICAM1.
- The complex of TICAM2 + TICAM1 activates the complex of RIPK1 + TRAF6.
- The complex of RIPK1 + TRAF6 activates the complex of TAB1/TAB2/TAB3 + MAP3K7.
- The complex of TIRAP + MYD88 activates the complex of IRAK1/IRAK4 + TRAF6.
- The complex of IRAK1/IRAK4 + TRAF6 activates the complex of TAB1/TAB2/TAB3 + MAP3K7.
- TRIM25 ubiquitinates RIGI.
- RIGI activates TRAF2/TRAF6.
- TRAF2/TRAF6 activates the complex of TAB1/TAB2/TAB3 + MAP3K7.
- PPP1R13L inhibits RELA.
- CD40LG activates CD40.
- CD40 binds TRAF6 and the complex of TRAF2 + TRAF3.
- The complex of TRAF2 + TRAF3 activates MAP3K14.
- MAP3K14 activates CHUK by phosphorylation.
- CHUK activates NFKB2 by phosphorylation.
- BIRC2/BIRC3/100951719 [BIRC2_3] ubiquitinates TRAF3.
- CSNK2A1/CSNK2A2 phosphorylates NFKBIA.
- NFKBIA dissociates from the complex of NFKB1 + RELA.
- The complex of NFKB1 + RELA induces expression of BCL2L1 and BCL2A1.
- NFKBIA dissociates from the complex of NFKB1 + RELA.
- The complex of NFKB1 + RELA induces expression of PLAU and BCL2L1.
- TNFSF11 activates TNFRSF11A.
- TNFRSF11A binds the complex of TRAF6 + TRAF2.
- The complex of TRAF6 + TRAF2 activates MAP3K14 and the complex of TAB1/TAB2/TAB3 + MAP3K7.
- The complex of LTA + LTB activates LTBR.
- LTBR binds the complex of TRAF2 + TRAF5 and the complex of TRAF2 + TRAF3.
- The complex of TRAF2 + TRAF5 activates MAP3K14.
- MAP3K14 activates the complex of TAB1/TAB2/TAB3 + MAP3K7.
- The complex of TRAF2 + TRAF3 activates MAP3K14.
- TNFSF14 activates LTBR.
- TNFSF13B activates TNFRSF13C.
- TNFRSF13C binds the complex of TRAF2 + TRAF3.
- The complex of TRAF2 + TRAF3 activates MAP3K14 and BTK.
- BTK activates the complex of IKBKG + CHUK + IKBKB.
- EDA2R binds the complex of TRAF3 + TRAF6.
- The complex of TRAF3 + TRAF6 activates MAP3K14.
- The complex of RELB + NFKB2 induces expression of 100953069 [CCL13]/111727558 [CCL13], CCL19, CCL21, CXCL12, TNFSF13B and ICAM1.

[Genes]
- PIDD1 (100940692): p53-induced death domain-containing protein 1 isoform X1 [K10130]
- TNFAIP3 (100941032): tumor necrosis factor alpha-induced protein 3 [K11859; EC 3.4.19.12]
- BLNK (100941745): B-cell linker protein [K07371]
- PLAU (100942138): urokinase-type plasminogen activator [K01348; EC 3.4.21.73]
- PRKCB (100943579): protein kinase C beta type isoform X2 [K19662; EC 2.7.11.13]
- CD40 (100943964): tumor necrosis factor receptor superfamily member 5 isoform X1 [K03160]
- 100944134: tyrosine-protein kinase ZAP-70 [K07360; EC 2.7.10.2]
- PTGS2 (100944482): prostaglandin G/H synthase 2 [K11987; EC 1.14.99.1]
- IL1B (100944877): interleukin-1 beta [K04519]
- LBP (100945033): lipopolysaccharide-binding protein [K05399]
- EDARADD (100945130): ectodysplasin-A receptor-associated adapter protein [K23324]
- TNFSF14 (100945609): tumor necrosis factor ligand superfamily member 14 isoform X1 [K05477]
- TRAF6 (100945817): TNF receptor-associated factor 6 [K03175; EC 2.3.2.27]
- IKBKB (100946157): inhibitor of nuclear factor kappa-B kinase subunit beta [K07209; EC 2.7.11.10]
- CCL19 (100946256): C-C motif chemokine 19 [K05512]
- CXCL12 (100946548): stromal cell-derived factor 1 [K10031]
- GADD45B (100946928): growth arrest and DNA damage-inducible protein GADD45 beta [K04402]
- ATM (100947578): serine-protein kinase ATM [K04728; EC 2.7.11.1]
- TRAF3 (100947925): TNF receptor-associated factor 3 isoform X1 [K03174]
- NFKBIA (100947991): NF-kappa-B inhibitor alpha [K04734]
- PLCG1 (100948398): 1-phosphatidylinositol 4,5-bisphosphate phosphodiesterase gamma-1 isoform X2 [K01116; EC 3.1.4.11]
- TNFRSF11A (100948400): tumor necrosis factor receptor superfamily member 11A [K05147]
- UBE2I (100948412): SUMO-conjugating enzyme UBC9 [K10577]
- MYD88 (100948454): myeloid differentiation primary response protein MyD88 [K04729]
- PLCG2 (100948829): 1-phosphatidylinositol 4,5-bisphosphate phosphodiesterase gamma-2 [K05859; EC 3.1.4.11]
- BCL2A1 (100949091): bcl-2-related protein A1 [K02162]
- RIPK1 (100949124): receptor-interacting serine/threonine-protein kinase 1 [K02861; EC 2.7.11.1]
- CSNK2A1 (100949419): LOW QUALITY PROTEIN: casein kinase II subunit alpha [K03097; EC 2.7.11.1]
- CHUK (100949554): inhibitor of nuclear factor kappa-B kinase subunit alpha isoform X1 [K04467; EC 2.7.11.10]
- TAB1 (100949838): TGF-beta-activated kinase 1 and MAP3K7-binding protein 1 [K04403]
- SYK (100949905): tyrosine-protein kinase SYK isoform X1 [K05855; EC 2.7.10.2]
- BIRC2 (100950019): baculoviral IAP repeat-containing protein 2 [K16060]
- EDAR (100950116): tumor necrosis factor receptor superfamily member EDAR [K05162]
- GADD45A (100950782): growth arrest and DNA damage-inducible protein GADD45 alpha [K04402]
- 100950823: C-X-C motif chemokine 1/2/3 [K05505]
- GADD45G (100950842): growth arrest and DNA damage-inducible protein GADD45 gamma isoform X2 [K04402]
- CSNK2A2 (100950929): casein kinase II subunit alpha' isoform X1 [K03097; EC 2.7.11.1]
- LYN (100951050): tyrosine-protein kinase Lyn isoform X1 [K05854; EC 2.7.10.2]
- NFKB1 (100951061): nuclear factor NF-kappa-B p105 subunit isoform X1 [K02580]
- BIRC3 (100951387): baculoviral IAP repeat-containing protein 3 [K16060]
- XIAP (100951522): E3 ubiquitin-protein ligase XIAP [K04725; EC 2.3.2.27]
- 100951719: baculoviral IAP repeat-containing protein 2/3 [K16060]
- IRAK1 (100951843): interleukin-1 receptor-associated kinase 1 [K04730; EC 2.7.11.1]
- MALT1 (100952173): mucosa-associated lymphoid tissue lymphoma translocation protein 1 [K07369; EC 3.4.22.-]
- TRADD (100952230): tumor necrosis factor receptor type 1-associated DEATH domain protein [K03171]
- 100952509: C-X-C motif chemokine 1/2/3 [K05505]
- 100952827: C-X-C motif chemokine 1/2/3 [K05505]
- CCL21 (100952885): C-C motif chemokine 21 [K16062]
- BCL2L1 (100953032): bcl-2-like protein 1 [K04570]
- 100953069: C-C motif chemokine 13 [K16595]
- TNFSF13B (100954390): tumor necrosis factor ligand superfamily member 13B [K05476]
- BCL10 (100954988): B-cell lymphoma/leukemia 10 [K07368]
- 100955150: C-C motif chemokine 4 [K12964]
- BCL2 (100955447): apoptosis regulator Bcl-2 [K02161]
- PIAS4 (100955448): E3 SUMO-protein ligase PIAS4 [K16065; EC 2.3.2.27]
- LTBR (100955576): tumor necrosis factor receptor superfamily member 3 [K03159]
- TNFRSF1A (100955892): tumor necrosis factor receptor superfamily member 1A [K03158]
- TAB2 (100955970): TGF-beta-activated kinase 1 and MAP3K7-binding protein 2 [K04404]
- CARD10 (100956025): caspase recruitment domain-containing protein 10 [K20912]
- BTK (100956054): tyrosine-protein kinase BTK [K07370; EC 2.7.10.2]
- CARD11 (100956091): caspase recruitment domain-containing protein 11 [K07367]
- TAB3 (100956190): TGF-beta-activated kinase 1 and MAP3K7-binding protein 3 [K12793]
- TLR4 (100956359): toll-like receptor 4 [K10160]
- TNFRSF13C (100956432): tumor necrosis factor receptor superfamily member 13C [K05151]
- PARP1 (100956597): poly [ADP-ribose] polymerase 1 isoform X2 [K24070; EC 2.4.2.30]
- IRAK4 (100956612): interleukin-1 receptor-associated kinase 4 isoform X1 [K04733; EC 2.7.11.1]
- TIRAP (100956619): toll/interleukin-1 receptor domain-containing adapter protein [K05403]
- CARD14 (100956884): caspase recruitment domain-containing protein 14 [K20913]
- LAT (100957036): linker for activation of T-cells family member 1 [K07362]
- MAP3K14 (100957606): mitogen-activated protein kinase kinase kinase 14 [K04466; EC 2.7.11.25]
- TRAF5 (100957799): TNF receptor-associated factor 5 [K09849]
- RELA (100957990): transcription factor p65 isoform X3 [K04735]
- CD14 (100958429): monocyte differentiation antigen CD14 [K04391]
- IKBKG (100958883): NF-kappa-B essential modulator isoform X1 [K07210]
- IL1R1 (100959140): interleukin-1 receptor type 1 [K04386]
- PPP1R13L (100959583): relA-associated inhibitor [K27356]
- TRAF1 (100959720): TNF receptor-associated factor 1 [K03172]
- TRIM25 (100959876): E3 ubiquitin/ISG15 ligase TRIM25 [K10652; EC 2.3.2.27]
- VCAM1 (100960332): vascular cell adhesion protein 1 isoform X1 [K06527]
- CYLD (100961645): ubiquitin carboxyl-terminal hydrolase CYLD isoform X1 [K08601; EC 3.4.19.12]
- TICAM1 (100961846): TIR domain-containing adapter molecule 1 [K05842]
- 100962189: ELKS/Rab6-interacting/CAST family member 1 isoform X1 [K16072]
- RELB (100962411): transcription factor RelB isoform X1 [K09253]
- MAP3K7 (100962907): mitogen-activated protein kinase kinase kinase 7 isoform X1 [K04427; EC 2.7.11.25]
- NFKB2 (100963289): nuclear factor NF-kappa-B p100 subunit [K04469]
- LTA (100963296): lymphotoxin-alpha [K05468]
- EDA2R (100963581): LOW QUALITY PROTEIN: tumor necrosis factor receptor superfamily member 27 [K05163]
- TNF (100963613): tumor necrosis factor [K03156]
- 100963692: ectodysplasin-A [K05480]
- PRKCQ (100963918): protein kinase C theta type isoform X2 [K18052; EC 2.7.11.13]
- LTB (100963930): lymphotoxin-beta isoform X1 [K03157]
- ICAM1 (100964084): intercellular adhesion molecule 1 [K06490]
- CD40LG (100964652): CD40 ligand isoform X1 [K03161]
- RIGI (100964728): probable ATP-dependent RNA helicase DDX58 [K12646; EC 5.6.2.6]
- TNFSF11 (100964778): tumor necrosis factor ligand superfamily member 11 [K05473]
- LCK (100964949): tyrosine-protein kinase Lck [K05856; EC 2.7.10.2]
- TRAF2 (100966378): TNF receptor-associated factor 2 [K03173; EC 2.3.2.27]
- LY96 (100966407): lymphocyte antigen 96 isoform X1 [K05400]
- CFLAR (100966424): CASP8 and FADD-like apoptosis regulator isoform X1 [K04724]
- TICAM2 (105886305): TIR domain-containing adapter molecule 2 [K05409]
- CXCL8 (111725388): interleukin-8 [K10030]
- 111727558: C-C motif chemokine 13 [K16595]

[Compounds on the reference map, across all species]
Calcium cation; Diacylglycerol; D-myo-Inositol 1,4,5-trisphosphate

[Related pathways]
- Proteasome; Calcium signaling pathway; Cytokine-cytokine receptor interaction; Ubiquitin mediated proteolysis; Apoptosis; Osteoclast differentiation; Toll-like receptor signaling pathway; RIG-I-like receptor signaling pathway; T cell receptor signaling pathway; B cell receptor signaling pathway
